Organism: Cardamine hirsuta
Source: MapMan bin assignment (PLAZA 5.0)

Genes assigned to this bin (2):
- CARHR026990
- CARHR059970

MapMan bin: Protein biosynthesis > ribosome biogenesis > large ribosomal subunit (LSU) > LSU proteome > component RPL17
Identifier: 17.1.2.1.17
Parent bin: Protein biosynthesis > ribosome biogenesis > large ribosomal subunit (LSU) > LSU proteome
